Phenylalanine, tyrosine and tryptophan biosynthesis - Pandoraea vervacti
KEGG pathway pve00400
Organism: Pandoraea vervacti (Prokaryotes > Bacteria > Betaproteobacteria > Pandoraea)
Derived from the reference map by orthology, which does not show that the pathway is active here.
Class: Metabolism > Amino acid metabolism

## Tryptophan biosynthesis, chorismate => tryptophan (module M00023, complete in this genome)
1) Chorismate => Anthranilate. Chorismate + Ammonia <=> Anthranilate + Pyruvate + H2O (R00985, EC 4.1.3.27). Catalysed by anthranilate synthase component I: UC34_21905; anthranilate synthase component II: UC34_21950. Alternatively: Chorismate + L-Glutamine <=> Anthranilate + Pyruvate + L-Glutamate (R00986, EC 4.1.3.27). Catalysed by anthranilate synthase component I: UC34_21905; anthranilate synthase component II: UC34_21950.
2) Anthranilate <=> N-(5-Phospho-D-ribosyl)anthranilate. N-(5-Phospho-D-ribosyl)anthranilate + Diphosphate <=> Anthranilate + 5-Phospho-alpha-D-ribose 1-diphosphate (R01073, EC 2.4.2.18). Catalysed by anthranilate phosphoribosyltransferase: UC34_21955.
3) N-(5-Phospho-D-ribosyl)anthranilate <=> 1-(2-Carboxyphenylamino)-1-deoxy-D-ribulose 5-phosphate (R03509, EC 5.3.1.24). Catalysed by phosphoribosylanthranilate isomerase: UC34_09425.
4) 1-(2-Carboxyphenylamino)-1-deoxy-D-ribulose 5-phosphate <=> Indoleglycerol phosphate. 1-(2-Carboxyphenylamino)-1-deoxy-D-ribulose 5-phosphate <=> Indoleglycerol phosphate + CO2 + H2O (R03508, EC 4.1.1.48). Catalysed by indole-3-glycerol phosphate synthase: trpC (UC34_21960).
5) Indoleglycerol phosphate <=> L-Tryptophan. L-Serine + Indoleglycerol phosphate <=> L-Tryptophan + D-Glyceraldehyde 3-phosphate + H2O (R02722, EC 4.2.1.20). Catalysed by tryptophan synthase alpha chain: UC34_09440; tryptophan synthase beta chain: UC34_09430.

## Phenylalanine biosynthesis, chorismate => phenylpyruvate => phenylalanine (module M00024, complete in this genome)
1) Chorismate <=> Prephenate (R01715, EC 5.4.99.5). Catalysed by chorismate mutase: UC34_25200; chorismate mutase / prephenate dehydratase: UC34_06325.
2) Prephenate => Phenylpyruvate. Prephenate <=> Phenylpyruvate + H2O + CO2 (R01373, EC 4.2.1.51, 4.2.1.91). Catalysed by cyclohexadienyl dehydratase: UC34_23715; chorismate mutase / prephenate dehydratase: UC34_06325.
3) Phenylpyruvate <=> L-Phenylalanine. L-Phenylalanine + 2-Oxoglutarate <=> Phenylpyruvate + L-Glutamate (R00694, EC 2.6.1.57, 2.6.1.9). Catalysed by histidinol-phosphate aminotransferase: UC34_09475, UC34_22590; aromatic-amino-acid transaminase: UC34_03805, UC34_08840, UC34_23060.

## Tyrosine biosynthesis, chorismate => HPP => tyrosine (module M00025, complete in this genome)
1) Chorismate <=> Prephenate. Reaction R01715 (UC34_25200, UC34_06325), as in step 1 of module M00024.
2) Prephenate <=> 3-(4-Hydroxyphenyl)pyruvate. Prephenate + NAD+ <=> 3-(4-Hydroxyphenyl)pyruvate + CO2 + NADH + H+ (R01728, EC 1.3.1.12). Catalysed by prephenate dehydrogenase: UC34_06330.
3) 3-(4-Hydroxyphenyl)pyruvate <=> L-Tyrosine. L-Tyrosine + 2-Oxoglutarate <=> 3-(4-Hydroxyphenyl)pyruvate + L-Glutamate (R00734, EC 2.6.1.57, 2.6.1.9). Catalysed by histidinol-phosphate aminotransferase: UC34_09475, UC34_22590; aromatic-amino-acid transaminase: UC34_03805, UC34_08840, UC34_23060.

## Shikimate pathway, phosphoenolpyruvate + erythrose-4P => chorismate (module M00022, partly present)
1) Phosphoenolpyruvate + D-Erythrose 4-phosphate => 2-Dehydro-3-deoxy-D-arabino-heptonate 7-phosphate. Phosphoenolpyruvate + D-Erythrose 4-phosphate + H2O <=> 2-Dehydro-3-deoxy-D-arabino-heptonate 7-phosphate + Orthophosphate (R01826, EC 2.5.1.54). Catalysed by 3-deoxy-7-phosphoheptulonate synthase: UC34_19780.
2) 2-Dehydro-3-deoxy-D-arabino-heptonate 7-phosphate => 3-Dehydroquinate. 2-Dehydro-3-deoxy-D-arabino-heptonate 7-phosphate <=> 3-Dehydroquinate + Orthophosphate (R03083, EC 4.2.3.4). Catalysed by 3-dehydroquinate synthase: UC34_22750.
3) 3-Dehydroquinate <=> 3-Dehydroshikimate. 3-Dehydroquinate <=> 3-Dehydroshikimate + H2O (R03084, EC 4.2.1.10). Catalysed by 3-dehydroquinate dehydratase II: UC34_05245, UC34_21500.
4) 3-Dehydroshikimate <=> Shikimate. Shikimate + NADP+ <=> 3-Dehydroshikimate + NADPH + H+ (R02413, EC 1.1.1.25). Catalysed by shikimate dehydrogenase: UC34_21460.
5) Shikimate => Shikimate 3-phosphate. Reaction R02412. No gene is listed for this step.
6) Shikimate 3-phosphate <=> 5-O-(1-Carboxyvinyl)-3-phosphoshikimate. Phosphoenolpyruvate + Shikimate 3-phosphate <=> Orthophosphate + 5-O-(1-Carboxyvinyl)-3-phosphoshikimate (R03460, EC 2.5.1.19). Catalysed by 3-phosphoshikimate 1-carboxyvinyltransferase: UC34_06335.
7) 5-O-(1-Carboxyvinyl)-3-phosphoshikimate => Chorismate. 5-O-(1-Carboxyvinyl)-3-phosphoshikimate <=> Chorismate + Orthophosphate (R01714, EC 4.2.3.5). Catalysed by chorismate synthase: UC34_14960.

## Further reactions
* Prephenate => L-Arogenate. Oxaloacetate + L-Arogenate <=> L-Aspartate + Prephenate (R01731, EC 2.6.1.57). Catalysed by aromatic-amino-acid transaminase: UC34_03805, UC34_08840, UC34_23060.
* L-Arogenate => L-Phenylalanine. L-Arogenate <=> L-Phenylalanine + H2O + CO2 (R00691, EC 4.2.1.51, 4.2.1.91). Catalysed by cyclohexadienyl dehydratase: UC34_23715; chorismate mutase / prephenate dehydratase: UC34_06325.
* Indoleglycerol phosphate <=> Indole. Indoleglycerol phosphate <=> Indole + D-Glyceraldehyde 3-phosphate (R02340, EC 4.2.1.20). Catalysed by tryptophan synthase alpha chain: UC34_09440; tryptophan synthase beta chain: UC34_09430.
* Indole => L-Tryptophan. L-Serine + Indole <=> L-Tryptophan + H2O (R00674, EC 4.2.1.20). Catalysed by tryptophan synthase alpha chain: UC34_09440; tryptophan synthase beta chain: UC34_09430.
* L-Phenylalanine => L-Tyrosine. Tetrahydrobiopterin + L-Phenylalanine + Oxygen <=> Dihydrobiopterin + L-Tyrosine + H2O (R01795, EC 1.14.16.1). Catalysed by phenylalanine-4-hydroxylase: UC34_24430.

## Modules complete in this genome
* Tryptophan biosynthesis, chorismate => tryptophan (M00023)
* Phenylalanine biosynthesis, chorismate => phenylpyruvate => phenylalanine (M00024)
* Tyrosine biosynthesis, chorismate => HPP => tyrosine (M00025)
